Protein lipoylation via endogenous pathway in Pengzhenrongella frigida

Class: Protein modification. Proteins placed by automatic annotation (unreviewed entries).

Sub-pathway: protein N(6)-(lipoyl)lysine from octanoyl-[acyl-carrier-protein]
Step 1 of 2: lipoyl(octanoyl) transferase (EC 2.3.1.181). Genes: lipB (EUA98_14270, A0A4Q5N2H1)
  octanoyl-[ACP] + L-lysyl-[protein] = N(6)-octanoyl-L-lysyl-[protein] + holo-[ACP] + H(+) [RHEA:17665]
Step 2 of 2: lipoyl synthase (EC 2.8.1.8). Genes: lipA (EUA98_14255, A0A4Q5MXA4)
  [[Fe-S] cluster scaffold protein carrying a second [4Fe-4S](2+) cluster] + N(6)-octanoyl-L-lysyl-[protein] + 2 oxidized [2Fe-2S]-[ferredoxin] + 2 S-adenosyl-L-methionine + 4 H(+) = [[Fe-S] cluster scaffold protein] + N(6)-[(R)-dihydrolipoyl]-L-lysyl-[protein] + 4 Fe(3+) + 2 hydrogen sulfide + 2 5'-deoxyadenosine + 2 L-methionine + 2 reduced [2Fe-2S]-[ferredoxin] [RHEA:16585]
